# Chlorocyclohexane and chlorobenzene degradation - Falsihalocynthiibacter arcticus
KEGG pathway hat00361
Organism: Falsihalocynthiibacter arcticus (Prokaryotes > Bacteria > Alphaproteobacteria > Falsihalocynthiibacter)
The steps and any description are KEGG's general ones. This genome's genes are matched to them by orthology.
Only part of this genome's gene assignments is listed here.
Class: Metabolism > Xenobiotics biodegradation and metabolism

Reactions
2,5-Dichloro-carboxymethylenebut-2-en-4-olide => 2,5-Dichloro-4-oxohex-2-enedioate. 2,5-Dichloro-carboxymethylenebut-2-en-4-olide + H2O <=> 2,5-Dichloro-4-oxohex-2-enedioate (R06835, EC 3.1.1.45). Catalysed by carboxymethylenebutenolidase: RC74_14030.
cis-2-Chloro-4-carboxymethylenebut-2-en-1,4-olide => 2-Chloromaleylacetate. cis-2-Chloro-4-carboxymethylenebut-2-en-1,4-olide + H2O <=> 2-Chloromaleylacetate (R05511, EC 3.1.1.45). Catalysed by carboxymethylenebutenolidase: RC74_14030.
trans-4-Carboxymethylenebut-2-en-4-olide => 2-Maleylacetate. trans-4-Carboxymethylenebut-2-en-4-olide + H2O <=> 2-Maleylacetate (R06838, EC 3.1.1.45). Catalysed by carboxymethylenebutenolidase: RC74_14030.
cis-4-Carboxymethylenebut-2-en-4-olide => 2-Maleylacetate. cis-4-Carboxymethylenebut-2-en-4-olide + H2O <=> 2-Maleylacetate (R03893, EC 3.1.1.45). Catalysed by carboxymethylenebutenolidase: RC74_14030.
Protoanemonin => cis-Acetylacrylate. Protoanemonin + H2O <=> cis-Acetylacrylate (R05510, EC 3.1.1.45). Catalysed by carboxymethylenebutenolidase: RC74_14030.
4-Chlorocatechol => 5-Chloro-2-hydroxymuconic semialdehyde. 4-Chlorocatechol + Oxygen <=> 5-Chloro-2-hydroxymuconic semialdehyde (R05406, EC 1.13.11.2). Catalysed by catechol 2,3-dioxygenase: RC74_09500.
2,3,5-Trichlorodienelactone => 2,3,5-Trichloromaleylacetate. 2,3,5-Trichlorodienelactone + H2O <=> 2,3,5-Trichloromaleylacetate (R09136, EC 3.1.1.45). Catalysed by carboxymethylenebutenolidase: RC74_14030.
